A KEGG organism pathway
Organism: Candidatus Fukatsuia symbiotica (Prokaryotes > Bacteria > Enterobacteria > Fukatsuia)
Genes are placed on KEGG's reference pathway by orthology. The organism may not use every step.

Reaction sequence 1 (genes listed for only part of it):
1) D-Fructose 6-phosphate => D-Glucosamine 6-phosphate. Reaction R00768. No gene is listed for this step.
2) D-Glucosamine 6-phosphate <=> alpha-D-Glucosamine 1-phosphate. alpha-D-Glucosamine 1-phosphate <=> D-Glucosamine 6-phosphate (R02060, EC 5.4.2.10). Catalysed by phosphoglucosamine mutase: CCS41_01160.
3) alpha-D-Glucosamine 1-phosphate => N-Acetyl-alpha-D-glucosamine 1-phosphate. Reaction R05332. No gene is listed for this step.
4) N-Acetyl-alpha-D-glucosamine 1-phosphate => UDP-N-acetyl-alpha-D-glucosamine. Reaction R00416. No gene is listed for this step.
5) UDP-N-acetyl-alpha-D-glucosamine => UDP-N-acetyl-3-(1-carboxyvinyl)-D-glucosamine. Phosphoenolpyruvate + UDP-N-acetyl-alpha-D-glucosamine <=> UDP-N-acetyl-3-(1-carboxyvinyl)-D-glucosamine + Orthophosphate (R00660, EC 2.5.1.7). Catalysed by UDP-N-acetylglucosamine 1-carboxyvinyltransferase: murA (CCS41_12145).
6) UDP-N-acetyl-3-(1-carboxyvinyl)-D-glucosamine => UDP-N-acetylmuramate. UDP-N-acetylmuramate + NAD+ <=> UDP-N-acetyl-3-(1-carboxyvinyl)-D-glucosamine + NADH + H+ (R03191, EC 1.3.1.98). Catalysed by UDP-N-acetylmuramate dehydrogenase: CCS41_10750. Alternatively: UDP-N-acetylmuramate + NADP+ <=> UDP-N-acetyl-3-(1-carboxyvinyl)-D-glucosamine + NADPH + H+ (R03192, EC 1.3.1.98). Catalysed by UDP-N-acetylmuramate dehydrogenase: CCS41_10750.

Reaction sequence 2 (genes listed for only part of it):
1) UDP-glucose => UDP-glucuronate. UDP-glucose + H2O + 2 NAD+ <=> UDP-glucuronate + 2 NADH + 2 H+ (R00286, EC 1.1.1.22). Catalysed by UDPglucose 6-dehydrogenase: CCS41_00765.
2) UDP-glucuronate => UDP-D-xylose. UDP-glucuronate <=> UDP-D-xylose + CO2 (R01384, EC 4.1.1.35). Catalysed by UDP-glucuronate decarboxylase: CCS41_13945.
3) UDP-D-xylose <=> UDP-L-arabinose. Reaction R01473. No gene is listed for this step.

Reaction sequence 3 (genes listed for only part of it):
1) D-Fructose 6-phosphate <=> D-Mannose 6-phosphate. D-Mannose 6-phosphate <=> D-Fructose 6-phosphate (R00772, EC 5.3.1.8). Catalysed by mannose-6-phosphate isomerase: CCS41_07655.
2) D-Mannose 6-phosphate <=> D-Mannose 1-phosphate (R01818, EC 5.4.2.8). Catalysed by phosphomannomutase: CCS41_00990.
3) D-Mannose 1-phosphate <=> GDP-mannose. Reaction R00885. No gene is listed for this step.

Further reactions:
- UDP-glucose <=> UDP-alpha-D-galactose (R00291, EC 5.1.3.2). Catalysed by UDP-glucose 4-epimerase: CCS41_00940.
- D-Glucosamine 6-phosphate => D-Fructose 6-phosphate. D-Glucosamine 6-phosphate + H2O <=> D-Fructose 6-phosphate + Ammonia (R00765, EC 3.5.99.6). Catalysed by glucosamine-6-phosphate deaminase: CCS41_05380.
- N-Acetyl-D-glucosamine 6-phosphate => D-Glucosamine 6-phosphate. N-Acetyl-D-glucosamine 6-phosphate + H2O <=> D-Glucosamine 6-phosphate + Acetate (R02059, EC 3.5.1.25). Catalysed by N-acetylglucosamine-6-phosphate deacetylase: CCS41_05385.
- N-Acetyl-D-glucosamine => N-Acetyl-D-glucosamine 6-phosphate. Protein N(pi)-phospho-L-histidine + N-Acetyl-D-glucosamine <=> Protein histidine + N-Acetyl-D-glucosamine 6-phosphate (R05199, EC 2.7.1.193). Catalysed by sugar PTS system EIIA component: CCS41_04940; N-acetylglucosamine PTS system EIICBA or EIICB component: CCS41_05375.
- Chitobiose => N-Acetyl-D-glucosamine. Chitobiose + H2O <=> 2 N-Acetyl-D-glucosamine (R00022, EC 3.2.1.52). Catalysed by beta-N-acetylhexosaminidase: CCS41_02650.
- N-Acetylmuramate => N-Acetylmuramic acid 6-phosphate. N-Acetylmuramate + Protein N(pi)-phospho-L-histidine <=> N-Acetylmuramic acid 6-phosphate + Protein histidine (R08559, EC 2.7.1.192). Catalysed by sugar PTS system EIIA component: CCS41_04940.
- alpha-D-Glucose 6-phosphate <=> beta-D-Fructose 6-phosphate (R02740, EC 5.3.1.9). Catalysed by glucose-6-phosphate isomerase: CCS41_13185.
- alpha-D-Glucose 6-phosphate <=> D-Fructose 6-phosphate (R13199, EC 5.3.1.9). Catalysed by glucose-6-phosphate isomerase: CCS41_13185.
- D-Mannose => D-Mannose 6-phosphate. Protein N(pi)-phospho-L-histidine + D-Mannose <=> Protein histidine + D-Mannose 6-phosphate (R02630, EC 2.7.1.191). Catalysed by mannose PTS system EIIAB component: CCS41_07445; mannose PTS system EIIC component: CCS41_07440; mannose PTS system EIID component: CCS41_07435.
- D-Glucose => alpha-D-Glucose 6-phosphate. Protein N(pi)-phospho-L-histidine + D-Glucose <=> Protein histidine + alpha-D-Glucose 6-phosphate (R02738, EC 2.7.1.199). Catalysed by sugar PTS system EIIA component: CCS41_04940; glucose PTS system EIICB or EIICBA component: CCS41_05905, CCS41_06195.

Other genes on the map:
- CCS41_07075: bifunctional UDP-glucuronic acid oxidase/UDP-4-amino-4-deoxy-L-arabinose formyltransferase [K10011; EC 2.1.2.13, 1.1.1.305]
- CCS41_07085: UDP-4-amino-4-deoxy-L-arabinose--oxoglutarate aminotransferase [K07806; EC 2.6.1.87]
- CCS41_07080: undecaprenyl-phosphate 4-deoxy-4-formamido-L-arabinose transferase [K10012; EC 2.4.2.53]
- CCS41_07070: 4-deoxy-4-formamido-L-arabinose-phosphoundecaprenol deformylase [K13014; EC 3.5.1.-]
- CCS41_13935: NAD-dependent epimerase [K12454; EC 5.1.3.10]

The pathway described above: Amino sugar and nucleotide sugar metabolism - Candidatus Fukatsuia symbiotica
KEGG pathway fsm00520
Class: Metabolism > Glycan biosynthesis and metabolism
